Clusters of the STRING functional association network
Organism: Pyrobaculum calidifontis JCM 11548
Each line gives the genes, then the name.

PCAL_RS00400, PCAL_RS00475, hisH, hisI, PCAL_RS00695, hisG, hisE, hisD, hisF, hisB, PCAL_RS00730, lysJ, PCAL_RS01700, argH, argG, lysZ, lysY, thrC, thrB, PCAL_RS02025, asd, PCAL_RS02035, PCAL_RS02965, PCAL_RS03475, PCAL_RS03865, aroC, aroE, PCAL_RS04690, PCAL_RS04735, aroF, aroB, PCAL_RS04765, aroD, PCAL_RS04845, PCAL_RS04855, aroK, PCAL_RS05115, PCAL_RS05410, trpF, trpB, trpD, PCAL_RS06405, PCAL_RS06410, trpA, PCAL_RS06425, argF, trpB-2 -> Biosynthesis of amino acids
PCAL_RS00400, PCAL_RS00475, hisH, hisI, PCAL_RS00695, hisG, hisE, hisD, hisF, hisB, PCAL_RS00730, PCAL_RS03865, aroC, aroE, PCAL_RS04735, aroF, aroB, PCAL_RS04765, aroD, PCAL_RS04845, PCAL_RS04855, aroK, PCAL_RS05115, PCAL_RS05410, trpF, trpB, trpD, PCAL_RS06405, PCAL_RS06410, trpA, PCAL_RS06425, trpB-2 -> Phenylalanine, tyrosine and tryptophan biosynthesis, and Histidine metabolism
PCAL_RS00475, hisH, hisI, PCAL_RS00695, hisG, hisE, hisD, hisF, hisB, PCAL_RS00730, PCAL_RS03865, PCAL_RS04845, PCAL_RS05410, trpF, trpB, trpD, PCAL_RS06405, PCAL_RS06410, trpA, PCAL_RS06425, trpB-2 -> Histidine metabolism, and Tryptophan biosynthetic process
PCAL_RS00475, hisH, hisI, PCAL_RS00695, hisG, hisE, hisD, hisF, hisB, PCAL_RS00730, PCAL_RS03865, PCAL_RS05410 -> Histidine metabolism
hisH, hisI, hisD, hisF, hisB, PCAL_RS00730 -> Histidine metabolism
PCAL_RS04845, trpF, trpD, PCAL_RS06410, trpA, PCAL_RS06425 -> Tryptophan biosynthetic process
PCAL_RS00400, aroC, aroE, PCAL_RS04735, aroF, aroB, PCAL_RS04765, aroD, PCAL_RS04855, aroK, PCAL_RS05115 -> Chorismate metabolic process, and Novobiocin biosynthesis
aroC, aroE, aroB, PCAL_RS04765, aroD -> Chorismate metabolic process
lysJ, PCAL_RS01700, argH, argG, lysZ, lysY, thrC, thrB, PCAL_RS02025, asd, PCAL_RS02035, PCAL_RS02965, PCAL_RS03475, PCAL_RS04690, argF -> Arginine biosynthesis, and Threonine biosynthetic process
thrC, thrB, PCAL_RS02025, asd, PCAL_RS02035 -> Threonine biosynthetic process
lysJ, argH, argG, lysZ, lysY -> Arginine biosynthetic process via ornithine
PCAL_RS00055, glyA, carA, carB, purA, purB, PCAL_RS01085, PCAL_RS01215, surE, thyX, upp, PCAL_RS03405, PCAL_RS05165, PCAL_RS08140, guaA, pyrI, pyrE, PCAL_RS09405, pyrH, udp, PCAL_RS09970, purL, PCAL_RS09980, purQ, purK, purE, PCAL_RS10015, purD, purC, purN, folD, PCAL_RS10045, surE-2, pyrB, PCAL_RS11425 -> Ribonucleoside monophosphate metabolic process, and One carbon pool by folate
glyA, carA, carB, purA, purB, PCAL_RS01085, PCAL_RS01215, thyX, PCAL_RS03405, PCAL_RS05165, PCAL_RS08140, guaA, pyrI, pyrE, PCAL_RS09405, PCAL_RS09970, purL, PCAL_RS09980, purQ, purK, purE, PCAL_RS10015, purD, purC, purN, folD, PCAL_RS10045, pyrB, PCAL_RS11425 -> Nucleoside monophosphate biosynthetic process, and One carbon pool by folate
carA, carB, purB, PCAL_RS01085, PCAL_RS01215, guaA, pyrI, pyrE, PCAL_RS09405, PCAL_RS09970, purL, PCAL_RS09980, purQ, purK, purE, PCAL_RS10015, purD, purC, purN, PCAL_RS10045, pyrB, PCAL_RS11425 -> Ribonucleoside monophosphate biosynthetic process
purB, purL, PCAL_RS09980, purQ, purK, purE, PCAL_RS10015, purD, purC, purN, PCAL_RS10045 -> IMP metabolic process
purL, PCAL_RS09980, purQ, purN, PCAL_RS10045 -> Phosphoribosylformylglycinamidine synthase activity, and Cyclo-ligase activity
carA, carB, PCAL_RS01215, PCAL_RS09405, pyrB -> De novo UMP biosynthetic process
PCAL_RS00055, surE, upp, pyrH, udp, surE-2 -> Carbohydrate derivative catabolic process, and UMP salvage
PCAL_RS02855, PCAL_RS03260, glmS, PCAL_RS05485, PCAL_RS05885, PCAL_RS08505, PCAL_RS08510, PCAL_RS08515, PCAL_RS08520, PCAL_RS08525, PCAL_RS09080 -> Nitrogen metabolism, and Glutamine amidotransferase type 2 domain
glmS, PCAL_RS05885, PCAL_RS08505, PCAL_RS08510, PCAL_RS08515, PCAL_RS08520 -> Glutamate metabolic process, and Glutamine amidotransferase type 2 domain
PCAL_RS01175, PCAL_RS01180, PCAL_RS01280, folE, PCAL_RS03145, dcd, PCAL_RS05950, PCAL_RS05955, gch3, PCAL_RS05965, PCAL_RS06155, PCAL_RS07610, PCAL_RS08960, ribH, pyrG, PCAL_RS10520, PCAL_RS11270 -> Mixed, incl. Riboflavin metabolic process, and Hydrolase activity, acting on carbon-nitrogen (but not peptide) bonds, in cyclic amidines
PCAL_RS01280, PCAL_RS03145, dcd, pyrG, PCAL_RS10520, PCAL_RS11270 -> Nucleoside triphosphate biosynthetic process, and HIT-like superfamily
PCAL_RS05950, PCAL_RS05955, gch3, PCAL_RS05965, ribH -> Riboflavin metabolic process
tatC, tatA, PCAL_RS03250, PCAL_RS03680, PCAL_RS06900 -> TAT protein transport complex, and Cyclo-ligase activity
fni, PCAL_RS00775, PCAL_RS00780, PCAL_RS00785, PCAL_RS03160, PCAL_RS05735, PCAL_RS05740, PCAL_RS05745, PCAL_RS05750, PCAL_RS05755, hmgA, mvk -> Terpenoid backbone biosynthesis, and Sterol metabolic process
PCAL_RS03160, PCAL_RS05745, PCAL_RS05750, PCAL_RS05755, hmgA, mvk -> Terpenoid backbone biosynthesis, and Sterol metabolic process
rps7, rpl2, rps17e, rpl14e, rpl18, rpl19e, rpl32e, rps14, rps10, eIF5A, rpl15p, rpl24e, rpl7ae, PCAL_RS02825, rpl29, rps3, rpl22, rpl13e, rpl12, rps17, infB, rpl30, rpl37ae, rps4, rpl39e, rps19e, rpl44e, rpl15, PCAL_RS05730, PCAL_RS05790, proS, rpl34e, gltX, rps15, rpl3, rpl4, rpl23, PCAL_RS08810, rpl6, rpl21e, rpl24, rpl14, rpl31e, eif6, rpl18a, rpl1, rpl10, rpl40e, rpl10e, rpl5, rpl30e, rps12, rpl18e, rpl13, rps9, rpl37e -> Structural molecule activity
rpl2, rps17e, rpl14e, rpl18, rpl19e, rpl32e, rps14, rps10, eIF5A, rpl15p, rpl24e, rpl7ae, rpl29, rps3, rpl22, rpl13e, rpl12, rps17, infB, rpl30, rpl37ae, rps4, rps19e, rpl44e, rpl15, PCAL_RS05730, PCAL_RS05790, proS, rpl34e, gltX, rpl3, rpl23, PCAL_RS08810, rpl6, rpl21e, rpl24, rpl14, rpl31e, eif6, rpl18a, rpl1, rpl40e, rpl10e, rpl5, rpl30e, rps12, rpl18e, rpl13, rps9, rpl37e -> Structural molecule activity
rpl2, rps17e, rpl14e, rpl18, rpl19e, rpl32e, rps14, rps10, eIF5A, rpl15p, rpl24e, rpl7ae, rpl29, rps3, rpl22, rpl13e, rpl12, rps17, infB, rpl30, rpl37ae, rps4, rps19e, rpl44e, rpl15, PCAL_RS05730, PCAL_RS05790, rpl34e, rpl3, rpl23, rpl6, rpl24, rpl14, rpl31e, rpl18a, rpl1, rpl40e, rpl5, rps12, rpl18e, rpl13, rps9, rpl37e -> Structural molecule activity
rpl2, rps17e, rpl14e, rpl18, rpl19e, rpl32e, eIF5A, rpl24e, rpl7ae, rpl29, rpl22, rpl13e, rpl12, rps17, rpl30, rpl37ae, rps4, rps19e, rpl44e, PCAL_RS05730, PCAL_RS05790, rpl34e, rpl3, rpl23, rpl24, rpl14, rpl31e, rpl18a, rpl1, rpl40e, rpl5, rps12, rpl18e, rpl13, rpl37e -> Ribosome
rps17e, rpl14e, rpl19e, rpl24e, rpl7ae, rpl22, rpl13e, rpl30, rpl37ae, rps19e, rpl44e, PCAL_RS05730, PCAL_RS05790, rpl34e, rpl3, rpl23, rpl14, rpl31e, rpl18a, rpl40e, rpl18e, rpl37e -> Ribosome
rpl2, rpl18, eIF5A, rpl29, rps17, rps4, rpl24, rpl1, rpl5, rps12, rpl13 -> Ribosomal subunit
rps14, rps10, rps3, infB, rpl6, rps9 -> Small ribosomal subunit, and Elongation factor Tu domain 2
PCAL_RS08810, rpl21e, eif6, rpl10e, rpl30e -> Mixed, incl. Mature ribosome assembly, and Ribosomal protein L7Ae/L30e/S12e/Gadd45
rps2, rps8, rps24e, PCAL_RS02370, rps19, eif1a, rps5, rps13, PCAL_RS05295, rps3ae, rps4e -> Mixed, incl. Translation initiation factor activity, and Small ribosomal subunit
rps2, PCAL_RS02370, eif1a, rps5, rps13, rps4e -> Mixed, incl. RNA-binding S4 domain, and Translation regulation
rps8, rps24e, rps19, PCAL_RS05295, rps3ae -> Mixed, incl. S1 domain, and Ribosomal protein L23/L15e core domain superfamily
PCAL_RS03105, rps6e, tmcA, PCAL_RS04890, map, rsmA, PCAL_RS05875, flpA, PCAL_RS06255, PCAL_RS06260, nep1, rps8e, rps11, PCAL_RS10590, rtcA, PCAL_RS10635, vapC-2, PCAL_RS11165, PCAL_RS11455, PCAL_RS11505 -> Mixed, incl. Ribosome biogenesis, and Preribosome
rps6e, tmcA, rsmA, PCAL_RS05875, flpA, PCAL_RS06255, PCAL_RS06260, nep1, rps11, rtcA, vapC-2, PCAL_RS11165 -> Mixed, incl. Preribosome, and rRNA processing
rps6e, PCAL_RS06255, rps11, vapC-2, PCAL_RS11165 -> RIO kinase, and Toxin
